A KEGG organism pathway
Organism: Alloalcanivorax venustensis (Prokaryotes > Bacteria > other Gammaproteobacteria > Alloalcanivorax)
Genes are placed on KEGG's reference pathway by orthology. The organism may not use every step.
Only part of this genome's gene assignments is listed here.

## Genes
* nth (ACMG4O_12600): endonuclease III [K10773; EC 3.2.2.-, 4.2.99.18]

The pathway described above: Base excision repair - Alloalcanivorax venustensis
KEGG pathway avj03410
Class: Genetic Information Processing > Replication and repair

Base excision repair (BER) is the predominant DNA damage repair pathway for the processing of small base lesions, derived from oxidation and alkylation damages. BER is normally defined as DNA repair initiated by lesion-specific DNA glycosylases and completed by either of the two sub-pathways: short-patch BER where only one nucleotide is replaced and long-patch BER where 2-13 nucleotides are replaced. Each sub-pathway of BER relies on the formation of protein complexes that assemble at the site of the DNA lesion and facilitate repair in a coordinated fashion. This process of complex formation appears to provide an increase in specificity and efficiency to the BER pathway, thereby facilitating the maintenance of genome integrity by preventing the accumulation of highly toxic repair intermediates.
